MapMan bin: Amino acid metabolism > biosynthesis > glutamate family > histidine > ATP phosphoribosyl transferase
Species: Oropetium thomaeum
Database: MapMan bin assignment (PLAZA 5.0)
Identifier: 4.1.1.2.2
Parent bin: Amino acid metabolism > biosynthesis > glutamate family > histidine

Genes assigned to this bin (1):
- Ot_Chr2_g05536
